Coenzyme A biosynthesis in Plectonema cf. radiosum LEGE 06105

Class: Cofactor biosynthesis. Proteins placed by automatic annotation (unreviewed entries).

Sub-pathway: CoA from (R)-pantothenate
Step 1 of 5: pantothenate kinase (EC 2.7.1.33). Genes: IQ247_16890 (A0A8J7F9V2)
  (R)-pantothenate + ATP = (R)-4'-phosphopantothenate + ADP + H(+) [RHEA:16373]
Step 3 of 5: phosphopantothenoylcysteine decarboxylase (EC 4.1.1.36); phosphopantothenate--cysteine ligase (CTP) (EC 6.3.2.5). Genes: coaBC (IQ247_29800, A0A8J7F8K1)
  N-[(R)-4-phosphopantothenoyl]-L-cysteine + H(+) = (R)-4'-phosphopantetheine + CO2 [RHEA:16793]
  (R)-4'-phosphopantothenate + L-cysteine + CTP = N-[(R)-4-phosphopantothenoyl]-L-cysteine + CMP + diphosphate + H(+) [RHEA:19397]
Step 4 of 5: pantetheine-phosphate adenylyltransferase (EC 2.7.7.3). Genes: coaD (IQ247_31170, A0A8J7JXS7)
  (R)-4'-phosphopantetheine + ATP + H(+) = 3'-dephospho-CoA + diphosphate [RHEA:19801]
Step 5 of 5: dephospho-CoA kinase (EC 2.7.1.24). Genes: coaE (IQ247_25240, A0A8J7F6J3)
  3'-dephospho-CoA + ATP = ADP + CoA + H(+) [RHEA:18245]
